Redox homeostasis > tocopherol biosynthesis > gamma-tocopherol methyltransferase (VTE4/TMT)
Punica granatum, MapMan bin assignment (PLAZA 5.0)

Identifier: 10.6.6
Parent bin: Redox homeostasis > tocopherol biosynthesis

Genes assigned to this bin (4):
PGR142G4176 PGR142G3821 PGR142G3948 PGR142G2095
